UMP biosynthesis via de novo pathway in Aquiflexum balticum DSM 16537

Class: Pyrimidine metabolism. Proteins placed by automatic annotation (unreviewed entries).

Sub-pathway: (S)-dihydroorotate from bicarbonate
Step 1 of 3: carbamoyl-phosphate synthase (glutamine-hydrolyzing) (EC 6.3.5.5); glutaminase (EC 3.5.1.2). Genes: carA (SAMN00777080_0153, A0A1W2GY42)
  hydrogencarbonate + L-glutamine + 2 ATP + H2O = carbamoyl phosphate + L-glutamate + 2 ADP + phosphate + 2 H(+) [RHEA:18633]
  L-glutamine + H2O = L-glutamate + NH4(+) [RHEA:15889]
Step 2 of 3: aspartate carbamoyltransferase (EC 2.1.3.2). Genes: pyrB (SAMN00777080_1864, A0A1W2H3S0)
  carbamoyl phosphate + L-aspartate = N-carbamoyl-L-aspartate + phosphate + H(+) [RHEA:20013]

Sub-pathway: orotate from (S)-dihydroorotate (quinone route)
Step 1 of 1: dihydroorotate dehydrogenase (quinone) (EC 1.3.5.2). Genes: pyrD (SAMN00777080_1763, A0A1W2H3G5)
  (S)-dihydroorotate + a quinone = orotate + a quinol [RHEA:30187]

Sub-pathway: UMP from orotate
Step 1 of 2: orotate phosphoribosyltransferase (EC 2.4.2.10). Genes: pyrE (SAMN00777080_2716, A0A1W2H5C1)
  orotidine 5'-phosphate + diphosphate = orotate + 5-phospho-alpha-D-ribose 1-diphosphate [RHEA:10380]
Step 2 of 2: orotidine-5'-phosphate decarboxylase (EC 4.1.1.23). Genes: pyrF (SAMN00777080_1766, A0A1W2H2L4)
  orotidine 5'-phosphate + H(+) = UMP + CO2 [RHEA:11596]
